Organism: Vitis vinifera. PlantSEED functional roles with their genes and reactions; genes were assigned by protein similarity to curated Arabidopsis enzymes.

UTP--glucose-1-phosphate uridylyltransferase (EC 2.7.7.9)
  genes: GSVIVT01026563001
  UTP + H+ + Glucose-1-phosphate <=> PPi + UDP-glucose
Enolase (EC 4.2.1.11)
  genes: GSVIVT01024818001, GSVIVT01018517001, GSVIVT01033770001, GSVIVT01008197001
  2-Phospho-D-glycerate <=> H2O + Phosphoenolpyruvate
Pyruvate kinase (EC 2.7.1.40)
  genes: GSVIVT01013170001, GSVIVT01028756001, GSVIVT01033599001, GSVIVT01033747001, GSVIVT01034684001, GSVIVT01018079001, GSVIVT01003140001, GSVIVT01037043001, GSVIVT01025504001, GSVIVT01033379001, GSVIVT01029840001, GSVIVT01034344001
  ATP + Pyruvate <=> ADP + Phosphoenolpyruvate + H+
L-lactate dehydrogenase (EC 1.1.1.27)
  genes: GSVIVT01001303001, GSVIVT01027640001
  NAD + L-Lactate <=> NADH + Pyruvate + H+
Pyruvate decarboxylase (EC 4.1.1.1)
  genes: GSVIVT01024702001, GSVIVT01004503001, GSVIVT01021184001, GSVIVT01005052001, GSVIVT01003940001
  Pyruvate + H+ => CO2 + Acetaldehyde
Alcohol dehydrogenase (EC 1.1.1.1)
  genes: GSVIVT01001913001, GSVIVT01019711001, GSVIVT01001914001, GSVIVT01026629001, GSVIVT01026631001, GSVIVT01009972001, GSVIVT01000216001, GSVIVT01003150001, GSVIVT01003153001, GSVIVT01021654001, GSVIVT01013448001, GSVIVT01006305001, GSVIVT01006308001, GSVIVT01006303001, GSVIVT01006462001, GSVIVT01003944001, GSVIVT01006459001, GSVIVT01004508001, GSVIVT01002105001, GSVIVT01006460001, GSVIVT01006457001, GSVIVT01006458001, GSVIVT01002109001, GSVIVT01006310001, GSVIVT01002106001, GSVIVT01006306001, GSVIVT01026507001, GSVIVT01010027001, GSVIVT01026510001, GSVIVT01010024001, GSVIVT01026508001, GSVIVT01026505001
  NAD + Ethanol <=> NADH + H+ + Acetaldehyde
2,3-bisphosphoglycerate-dependent phosphoglycerate mutase (EC 5.4.2.11)
  genes: GSVIVT01008997001
  2-Phospho-D-glycerate <=> 3-Phosphoglycerate
2,3-bisphosphoglycerate-independent phosphoglycerate mutase (EC 5.4.2.12)
  genes: GSVIVT01008609001, GSVIVT01029842001
  2-Phospho-D-glycerate <=> 3-Phosphoglycerate
Phosphoglycerate kinase (EC 2.7.2.3)
  genes: GSVIVT01036775001, GSVIVT01036773001
  ATP + 3-Phosphoglycerate <=> ADP + 1,3-Bisphospho-D-glycerate
NAD-dependent glyceraldehyde-3-phosphate dehydrogenase (EC 1.2.1.12)
  genes: GSVIVT01036751001, GSVIVT01001842001, GSVIVT01007521001, GSVIVT01010328001, GSVIVT01032942001, GSVIVT01001128001, GSVIVT01013403001
  NAD + Phosphate + Glyceraldehyde3-phosphate <=> NADH + H+ + 1,3-Bisphospho-D-glycerate
Hexokinase (EC 2.7.1.1)
  genes: GSVIVT01031551001, GSVIVT01015297001, GSVIVT01016971001
  ATP + beta-D-Glucose <=> ADP + H+ + beta-D-Glucose 6-phosphate
  ATP + MANNOSE <=> ADP + H+ + D-mannose-6-phosphate
  ATP + alpha-D-Galactose <=> ADP + H+ + D-Galactose 1-phosphate
  ATP + alpha-D-Glucose <=> ADP + H+ + alpha-D-Glucose 6-phosphate
  ATP + beta-D-Fructose <=> ADP + H+ + beta-D-Fructose 6-phosphate
Glucose-6-phosphate isomerase (EC 5.3.1.9)
  genes: GSVIVT01009147001, GSVIVT01009697001, GSVIVT01037334001, GSVIVT01025961001
  beta-D-Glucose 6-phosphate <=> D-fructose-6-phosphate
  alpha-D-Glucose 6-phosphate <=> beta-D-Fructose 6-phosphate
Fructose-bisphosphate aldolase class I (EC 4.1.2.13)
  genes: GSVIVT01024174001, GSVIVT01018820001, GSVIVT01011810001, GSVIVT01014837001, GSVIVT01033791001
  beta-D-Fructose 1,6-bisphosphate <=> Glycerone-phosphate + Glyceraldehyde3-phosphate
  Sedoheptulose 1,7-bisphosphate <=> Glycerone-phosphate + D-Erythrose4-phosphate
Triosephosphate isomerase (EC 5.3.1.1)
  genes: GSVIVT01024086001, GSVIVT01024952001, GSVIVT01016559001
  Glyceraldehyde3-phosphate <=> Glycerone-phosphate
Phosphoglucomutase (EC 5.4.2.2)
  genes: GSVIVT01011700001, GSVIVT01018452001
  Glucose-1-phosphate <=> alpha-D-Glucose 6-phosphate
Sugar-terminal-phosphatase (EC 3.1.3.9/ EC 3.1.3.58)
  genes: GSVIVT01018381001, GSVIVT01013217001, GSVIVT01013216001, GSVIVT01035316001
  H2O + alpha-D-Glucose 6-phosphate => Phosphate + alpha-D-Glucose
Sucrose-phosphate synthase (EC 2.4.1.14)
  genes: GSVIVT01020928001, GSVIVT01035882001, GSVIVT01012825001, GSVIVT01037186001
  UDP-glucose + beta-D-Fructose 6-phosphate <=> UDP + H+ + 6-Phosphosucrose
Sucrose-phosphate phosphatase (EC 3.1.3.24)
  genes: GSVIVT01022530001, GSVIVT01029753001
  H2O + 6-Phosphosucrose => Phosphate + Sucrose
Sucrose alpha-glucosidase, alkaline/neutral invertase (EC 3.2.1.26)
  genes: GSVIVT01034944001, GSVIVT01031267001, GSVIVT01034753001, GSVIVT01031374001, GSVIVT01024105001, GSVIVT01009904001, GSVIVT01027176001, GSVIVT01037430001, GSVIVT01034488001
  H2O + Sucrose => alpha-D-Glucose + beta-D-Fructose
Fructokinase (EC 2.7.1.4)
  genes: GSVIVT01018449001, GSVIVT01027578001, GSVIVT01030838001, GSVIVT01010790001, GSVIVT01037102001
  ATP + beta-D-Fructose <=> ADP + H+ + beta-D-Fructose 6-phosphate
6-phosphofructokinase (EC 2.7.1.11)
  genes: GSVIVT01003611001, GSVIVT01011393001, GSVIVT01003613001, GSVIVT01002583001, GSVIVT01013938001, GSVIVT01035322001, GSVIVT01015271001
  ATP + beta-D-Fructose 6-phosphate <=> ADP + H+ + beta-D-Fructose 1,6-bisphosphate
Fructose-1,6-bisphosphatase, type I (EC 3.1.3.11)
  genes: GSVIVT01034516001, GSVIVT01034034001, GSVIVT01034037001, GSVIVT01012513001
  H2O + beta-D-Fructose 1,6-bisphosphate <=> Phosphate + beta-D-Fructose 6-phosphate
Sucrose synthase (EC 2.4.1.13)
  genes: GSVIVT01015018001, GSVIVT01029388001, GSVIVT01035106001, GSVIVT01035210001, GSVIVT01028043001
  UDP-glucose + beta-D-Fructose <=> UDP + H+ + Sucrose

PlantSEED subsystem: Sucrose metabolism.
Class: Carbohydrates
MetaCyc pathways covered: sucrose degradation II (sucrose synthase); pyruvate fermentation to lactate; glycolysis II (from fructose 6-phosphate); pyruvate fermentation to ethanol II; sucrose degradation III (sucrose invertase); sucrose biosynthesis I (from photosynthesis)